One subsystem of EMBL GEMs Paraburkholderia kururiensis subsp thiooxydans NBRC 107107, a genome-scale metabolic model of Paraburkholderia kururiensis subsp thiooxydans NBRC 107107: 18 reactions and 21 genes.
The model file names no subsystems; reactions are grouped by the subsystem or pathway that their identifiers have in BiGG, VMH, KEGG or MetaCyc, so a group may be only a fragment of its pathway.

reaction | equation | compartment | EC | gene rule | PMID
3-hydroxyisobutyryl-CoA hydrolase | H2O + (S)-3-Hydroxyisobutyryl-CoA => CoA + H+ + 3-Hydroxy-2-methylpropanoate | cytosol | 3.1.2.4 | WP_042299585.1 | -
3-hydroxyisobutyrate dehydrogenase | NAD+ + 3-Hydroxy-2-methylpropanoate => H+ + NADH + (S)-Methylmalonate semialdehyde | cytosol | 1.1.1.35 | WP_042302911.1 or WP_042304094.1 | -
Acetolactate synthase | H+ + 2 Pyruvate => (S)-2-Acetolactate + CO2 | cytosol | 2.2.1.6 | WP_042301909.1 and WP_042301910.1 | -
Ketol-acid reductoisomerase (2,3-dihydroxy-3-methylbutanoate) | (R)-2,3-Dihydroxy-3-methylbutanoate + NADP+ <=> (S)-2-Acetolactate + H+ + NADPH | cytosol | 1.1.1.86 | ilvC | -
Acyl CoA dehydrogenase  isobutyryl CoA | O2 + 2 Isobutyryl-CoA => 2 H2O + 2 2-Methylprop-2-enoyl-CoA | cytosol | 1.3.99.2 | WP_042303938.1 | -
Dihydroxy-acid dehydratase (2,3-dihydroxy-3-methylbutanoate) | (R)-2,3-Dihydroxy-3-methylbutanoate => 3-Methyl-2-oxobutanoate + H2O | cytosol | 4.2.1.9 | WP_042300218.1 or WP_042301511.1 or WP_042302870.1 or WP_042303170.1 | -
2-isopropylmalate synthase | 3-Methyl-2-oxobutanoate + Acetyl-CoA + H2O => 3-Carboxy-3-hydroxy-4-methylpentanoate + CoA + H+ | cytosol | 2.3.3.13 | WP_042299414.1 or WP_042301913.1 | -
2-isopropylmalate hydratase | 2-Isopropylmaleate + H2O <=> 3-Carboxy-3-hydroxy-4-methylpentanoate | cytosol | 4.2.1.33 | WP_042302821.1 and WP_042302822.1 | -
Valine transaminase | 2-Oxoglutarate + L-Valine <=> 3-Methyl-2-oxobutanoate + L-Glutamate | cytosol | 2.6.1.6 | WP_042299534.1 | -
Isoleucine transaminase | 2-Oxoglutarate + L-Isoleucine <=> (S)-3-Methyl-2-oxopentanoate + L-Glutamate | cytosol | 2.6.1.42 | WP_042299534.1 | -
Leucine transaminase (irreversible) | 4-Methyl-2-oxopentanoate + L-Glutamate => 2-Oxoglutarate + L-Leucine | cytosol | 2.6.1.67 | WP_042299534.1 or WP_042300755.1 | -
3-isopropylmalate dehydrogenase | 3-Carboxy-2-hydroxy-4-methylpentanoate + NAD+ => 3-Carboxy-4-methyl-2-oxopentanoate + H+ + NADH | cytosol | 1.1.1.85 | WP_042302820.1 | -
2-Oxo-4-methyl-3-carboxypentanoate decarboxylation | 3-Carboxy-4-methyl-2-oxopentanoate + H+ => 4-Methyl-2-oxopentanoate + CO2 | cytosol | 1.1.1.85 | none (spontaneous) | -
3-isopropylmalate dehydratase | 3-Carboxy-2-hydroxy-4-methylpentanoate <=> 2-Isopropylmaleate + H2O | cytosol | 4.2.1.33 | WP_042302821.1 and WP_042302822.1 | -
L-threonine deaminase | L-Threonine => 2-Oxobutanoate + Ammonium | cytosol | 4.3.1.19 | WP_042298859.1 or WP_042299447.1 or WP_042299458.1 | -
2-aceto-2-hydroxybutanoate synthase | 2-Oxobutanoate + H+ + Pyruvate => (S)-2-Aceto-2-hydroxybutanoate + CO2 | cytosol | 2.2.1.6 | WP_042301909.1 and WP_042301910.1 | -
Ketol-acid reductoisomerase (2-Acetolactate) | (S)-2-Aceto-2-hydroxybutanoate + H+ + NADPH <=> (R)-2,3-Dihydroxy-3-methylpentanoate + NADP+ | cytosol | 1.1.1.86 | ilvC | -
Dihydroxy-acid dehydratase (2,3-dihydroxy-3-methylpentanoate) | (R)-2,3-Dihydroxy-3-methylpentanoate => (S)-3-Methyl-2-oxopentanoate + H2O | cytosol | 4.2.1.9 | WP_042300218.1 or WP_042301511.1 or WP_042302870.1 or WP_042303170.1 | -

Genes: WP_042299585.1, WP_042301909.1, WP_042301910.1, WP_042303938.1, WP_042300218.1, WP_042301511.1, WP_042302870.1, WP_042303170.1, WP_042302911.1, WP_042304094.1, WP_042299534.1, WP_042302820.1, WP_042302821.1, WP_042302822.1, WP_042299414.1, WP_042301913.1, ilvC, WP_042300755.1, WP_042298859.1, WP_042299447.1, WP_042299458.1

Subsystem: Valine, leucine, and isoleucine metabolism